Organism: Lacinutrix 5H-3-7-4, genome GCF_000211855.2 (Bacteroidota); 10 of 11 orthologous groups of one pathway present.

- IlvA, Threonine deaminase (COG1171; EC 4.3.1.19): LACAL_RS03115 (WP_013869244.1, 421 aa)
  L-threonine = 2-oxobutanoate + NH4(+)
- IlvB, Acetolactate synthase large subunit (COG0028; EC 2.2.1.6): LACAL_RS03130 (WP_013869247.1, 577 aa)
  2 pyruvate + H(+) = (2S)-2-acetolactate + CO2
- IlvH, Acetolactate synthase small subunit (COG0440; EC 2.2.1.6): LACAL_RS03125 (WP_013869246.1, 176 aa)
  2 pyruvate + H(+) = (2S)-2-acetolactate + CO2
- IlvC, Ketol-acid reductoisomerase (COG0059; EC 1.1.1.86): LACAL_RS03120 (WP_013869245.1, 500 aa)
  (1) (2R)-2,3-dihydroxy-3-methylbutanoate + NADP(+) = (2S)-2-acetolactate + NADPH + H(+). (2) (2R,3R)-2,3-dihydroxy-3-methylpentanoate + NADP(+) = (S)-2-ethyl-2-hydroxy-3-oxobutanoate + NADPH + H(+)
- IlvD, Dihydroxyacid dehydratase (COG0129; EC 4.2.1.9): LACAL_RS03135 (WP_013869248.1, 558 aa)
  (2R)-2,3-dihydroxy-3-methylbutanoate = 3-methyl-2-oxobutanoate + H2O
- LeuA, Isopropylmalate synthase (COG0119; EC 2.3.3.13): LACAL_RS00455 (WP_013868720.1, 287 aa), LACAL_RS03020 (WP_013869225.1, 391 aa)
  3-methyl-2-oxobutanoate + acetyl-CoA + H2O = (2S)-2-isopropylmalate + CoA + H(+)
- LeuC, 3-isopropylmalate dehydratase large subunit (COG0065; EC 4.2.1.33): LACAL_RS03025 (WP_013869226.1, 460 aa)
  (2R,3S)-3-isopropylmalate = (2S)-2-isopropylmalate
- LeuD, 3-isopropylmalate dehydratase small subunit (COG0066; EC 4.2.1.33): LACAL_RS03030 (WP_013869227.1, 195 aa)
  (2R,3S)-3-isopropylmalate = (2S)-2-isopropylmalate
- IlvE, Branched-chain amino acid aminotransferase (COG0115; EC 2.6.1.42): LACAL_RS01345 (WP_013868897.1, 354 aa), LACAL_RS08185 (WP_041301405.1, 355 aa), LACAL_RS10790 (WP_013870772.1, 280 aa)
  L-leucine + 2-oxoglutarate = 4-methyl-2-oxopentanoate + L-glutamate
- AspB, Alanine aminotransferase (COG0436; EC 2.6.1.2): LACAL_RS02320 (WP_013869089.1, 379 aa), LACAL_RS02635 (WP_013869150.1, 396 aa), LACAL_RS06070 (WP_013869834.1, 380 aa), LACAL_RS07215 (WP_013870062.1, 396 aa)
  L-alanine + 2-oxoglutarate = pyruvate + L-glutamate
Not found in this genome: TyrB (COG1448)

Pathway or system: Isoleucine, leucine, valine biosynthesis.
